Glycolysis in Deinococcus soli (ex Cha et al. 2016)

Class: Carbohydrate degradation. Proteins placed by automatic annotation (unreviewed entries).

Sub-pathway: D-glyceraldehyde 3-phosphate and glycerone phosphate from D-glucose
Step 2 of 4: glucose-6-phosphate isomerase (EC 5.3.1.9). Genes: pgi (SY84_13325, A0A0F7JR65)
  alpha-D-glucose 6-phosphate = beta-D-fructose 6-phosphate [RHEA:11816]
Step 3 of 4: 6-phosphofructokinase (EC 2.7.1.11). Genes: pfkA (J2Y00_000217, A0A0F7JN47)
  beta-D-fructose 6-phosphate + ATP = beta-D-fructose 1,6-bisphosphate + ADP + H(+) [RHEA:16109]

Sub-pathway: D-glyceraldehyde 3-phosphate from glycerone phosphate
Step 1 of 1: triose-phosphate isomerase (EC 5.3.1.1). Genes: tpiA (J2Y00_000895, A0A0F7JIL8)
  D-glyceraldehyde 3-phosphate = dihydroxyacetone phosphate [RHEA:18585]

Sub-pathway: pyruvate from D-glyceraldehyde 3-phosphate
Step 2 of 5: phosphoglycerate kinase (EC 2.7.2.3). Genes: pgk (SY84_01095, A0A0F7JMH7)
  (2R)-3-phosphoglycerate + ATP = (2R)-3-phospho-glyceroyl phosphate + ADP [RHEA:14801]
Step 3 of 5: phosphoglycerate mutase (2,3-diphosphoglycerate-dependent) (EC 5.4.2.11); phosphoglycerate mutase (2,3-diphosphoglycerate-independent) (EC 5.4.2.12). Genes: apgM (SY84_10185, A0A0F7JRT0)
  (2R)-2-phosphoglycerate = (2R)-3-phosphoglycerate [RHEA:15901]
Step 4 of 5: phosphopyruvate hydratase (EC 4.2.1.11). Genes: eno (SY84_09040, A0A0F7JUK0)
  (2R)-2-phosphoglycerate = phosphoenolpyruvate + H2O [RHEA:10164]
Step 5 of 5: pyruvate kinase (EC 2.7.1.40). Genes: SY84_09045 (A0A0F7JPH9)
  pyruvate + ATP = phosphoenolpyruvate + ADP + H(+) [RHEA:18157]
